Folate Malabsorption, Hereditary (SMP0120656, PW121912)

Organism: Mus musculus
Category: Metabolite Pathway / Disease
Propagated by homology from PW000701

Summary:
Hereditary folate malabsorption, also known as folic acid transport defect, is an extremely rare inborn error of metabolism (IEM) and autosomal recessive disorder of the folate metabolism pathway. It is caused by a defect in the SLC46A1 gene that encodes the proton-coupled folate transporter protein which is responsible for folate uptake from the intestines. Hereditary folate malabsorption is characterized by low concentrations of folate in the serum and cerebrospinal fluid. Symptoms include feeding difficulties and failure to thrive and anemia, as well as potential neurological issues such as seizures and developmental delays. When infants are born with hereditary folate malabsorption, there are initially few signs, as folate is provided across the placenta, but after birth, folate absorption is inhibited and these symptoms begin to be exhibited. Treatment for hereditary folate malabsorption includes intramuscular or oral doses of reduced folates to bring cerebrospinal fluid folate levels to a normal range, as well as blood transfusions if severe anemia is present. It is estimated that hereditary folate malabsorption affects less than 1 in 1,0000,000 people, with only approximately 30 reported cases.

Reactions:
1. 5-Formiminotetrahydrofolic acid <=> Ammonia + 5,10-Methenyltetrahydrofolic acid; catalysed by Formimidoyltransferase-cyclodeaminase (Ftcd); in Cytoplasm
2. 5,10-Methenyltetrahydrofolic acid + NADH <=> NAD + 5,10-Methylene-THF; catalysed by Bifunctional methylenetetrahydrofolate dehydrogenase/cyclohydrolase, mitochondrial (Mthfd2); in Mitochondrion
3. 5,10-Methylene-THF + NADH => 5-Methyltetrahydrofolic acid + NAD; catalysed by Methylenetetrahydrofolate reductase (Mthfr); EC 1.5.1.20; in Cytoplasm
4. 5,10-Methenyltetrahydrofolic acid + NADPH <=> 5,10-Methylene-THF + NADP; catalysed by C-1-tetrahydrofolate synthase, cytoplasmic (Mthfd1); in Cytoplasm
5. Adenosine triphosphate + N5-Formyl-THF => 5,10-Methenyltetrahydrofolic acid + Adenosine diphosphate + Phosphate; catalysed by 5-formyltetrahydrofolate cyclo-ligase (Mthfs); EC 6.3.3.2; in Cytoplasm
6. Transport: Folic acid [Extracellular Space] => Folic acid [Cytoplasm]; transporter: Proton-coupled folate transporter (Slc46a1)
7. Transport: Tetrahydrofolic acid [Cytoplasm] => Tetrahydrofolic acid [Mitochondrion]
8. Formic acid [Mitochondrion] + Adenosine triphosphate [Mitochondrion] + Tetrahydrofolic acid [Cytoplasm] => Adenosine diphosphate [Mitochondrion] + Phosphate [Mitochondrion] + 10-Formyltetrahydrofolate [Cytoplasm]; catalysed by C-1-tetrahydrofolate synthase, cytoplasmic (Mthfd1) in Cytoplasm, Monofunctional C1-tetrahydrofolate synthase, mitochondrial (Mthfd1l) in Mitochondrion
9. L-Methionyl-tRNA(Met) + 10-Formyltetrahydrofolate => N-formylmethionyl-tRNA(fMet) + Tetrahydrofolic acid; catalysed by Methionyl-tRNA formyltransferase, mitochondrial (Mtfmt); EC 2.1.2.9; in Mitochondrion
10. Tetrahydrofolic acid + NADP <=> NADPH + Dihydrofolic acid; catalysed by Dihydrofolate reductase; EC 1.5.1.3; in Cytoplasm
11. Dihydrofolic acid + NADP <=> Folic acid + NADPH; catalysed by Dihydrofolate reductase; EC 1.5.1.3; in Cytoplasm
12. Water + 10-Formyltetrahydrofolate + NADP => Carbon dioxide + Tetrahydrofolic acid + NADPH; catalysed by Cytosolic 10-formyltetrahydrofolate dehydrogenase (Aldh1l1); EC 1.5.1.6; in Cytoplasm
13. Hydrogen Ion [Cytoplasm] + 10-Formyltetrahydrofolate [Cytoplasm] <=> Water [Mitochondrion] + 5,10-Methenyltetrahydrofolic acid [Cytoplasm]; catalysed by Bifunctional methylenetetrahydrofolate dehydrogenase/cyclohydrolase, mitochondrial (Mthfd2) in Mitochondrion, C-1-tetrahydrofolate synthase, cytoplasmic (Mthfd1) in Cytoplasm
14. Adenosine triphosphate + L-Glutamic acid + Tetrahydrofolic acid => Adenosine diphosphate + Phosphate + Tetrahydrofolyl-[Glu](2); catalysed by Folylpolyglutamate synthase, mitochondrial (Fpgs); EC 6.3.2.17; in Cytoplasm
15. Adenosine triphosphate + L-Glutamic acid + Tetrahydrofolyl-[Glu](2) => Tetrahydrofolyl-[Glu](n) + Adenosine diphosphate + Phosphate; catalysed by Folylpolyglutamate synthase, mitochondrial (Fpgs); EC 6.3.2.17; in Cytoplasm
16. Water + Tetrahydrofolyl-[Glu](n) => L-Glutamic acid + Tetrahydrofolyl-[Glu](2); catalysed by Gamma-glutamyl hydrolase (Ggh); EC 3.4.19.9; in Lysosome
17. N5-Formyl-THF + L-Glutamic acid => N-Formyl-L-glutamic acid + Tetrahydrofolic acid; catalysed by Formimidoyltransferase-cyclodeaminase (Ftcd); in Cytoplasm

Linked pathways:
Glutamate Metabolism (SMP0000072) via L-Glutamic acid; Methionine Metabolism (SMP0000033) via Tetrahydrofolic acid, 5-Methyltetrahydrofolic acid; Histidine Metabolism (SMP0000044) via Tetrahydrofolic acid, 5-Formiminotetrahydrofolic acid; Pyrimidine Metabolism (SMP0000046) via Dihydrofolic acid, 5,10-Methylene-THF; Purine Metabolism (SMP0000050) via Tetrahydrofolic acid, 10-Formyltetrahydrofolate; Glycine and Serine Metabolism (SMP0000004) via 5,10-Methylene-THF, Tetrahydrofolic acid

Proteins:
Formimidoyltransferase-cyclodeaminase (Ftcd, Q91XD4); Cytosolic 10-formyltetrahydrofolate dehydrogenase (Aldh1l1, Q8R0Y6); Monofunctional C1-tetrahydrofolate synthase, mitochondrial (Mthfd1l, Q3V3R1); C-1-tetrahydrofolate synthase, cytoplasmic (Mthfd1, Q922D8); Proton-coupled folate transporter (Slc46a1, Q6PEM8); Methionyl-tRNA formyltransferase, mitochondrial (Mtfmt, Q9D799); Gamma-glutamyl hydrolase (Ggh, Q9Z0L8); Folylpolyglutamate synthase, mitochondrial (Fpgs, P48760); Methylenetetrahydrofolate reductase (Mthfr, F6Z4F8); 5-formyltetrahydrofolate cyclo-ligase (Mthfs, Q3TYX5); Bifunctional methylenetetrahydrofolate dehydrogenase/cyclohydrolase, mitochondrial (Mthfd2, P18155)

Metabolites:
10-Formyltetrahydrofolate; 5,10-Methenyltetrahydrofolic acid; 5,10-Methylene-THF; 5-Formiminotetrahydrofolic acid; 5-Methyltetrahydrofolic acid; Adenosine diphosphate; Adenosine triphosphate; Ammonia; Carbon dioxide; Dihydrofolic acid; Folic acid; Formic acid; Hydrogen Ion; L-Glutamic acid; N-Formyl-L-glutamic acid; N5-Formyl-THF; NAD; NADH; NADP; NADPH; Phosphate; Tetrahydrofolic acid; Tetrahydrofolyl-[Glu](2); Tetrahydrofolyl-[Glu](n); Water

References:
PMID 11807405, PMID 20301716, PMID 21346251, PMID 6282858, PMID 6573667, PMID 2263462, PMID 12061812, PMID 16141072, PMID 15489334